superpathway of branched chain amino acid biosynthesis

Organism: Rhodobacter sphaeroides 2.4.1
Source: GCF_000012905Cyc 28.1 (computationally predicted pathway/genome database)

Identifier: BRANCHED-CHAIN-AA-SYN-PWY
Synonyms: superpathway of L-leucine, L-valine, and L-isoleucine biosynthesis
Pathway class: Proteinogenic Amino Acid Biosynthesis
Sub-pathways: L-valine biosynthesis; L-isoleucine biosynthesis I (from threonine); L-leucine biosynthesis
Evidence: computational

Reaction steps:
[L-valine biosynthesis]
1. H+ + 2 pyruvate => (S)-2-acetolactate + CO2 (EC 2.2.1.6; ACETOLACTSYN-RXN)
   enzyme: Thiamine pyrophosphate-requiring enzyme, encoded by RSP_3155
   enzyme: acetolactate synthase, encoded by RSP_2637 + ilvH (RSP_2636)
2. (S)-2-acetolactate + NADPH + H+ => (2R)-2,3-dihydroxy-3-methylbutanoate + NADP+ (EC 1.1.1.86; ACETOLACTREDUCTOISOM-RXN)
   enzyme: ketol-acid reductoisomerase, encoded by RSP_1865
3. (2R)-2,3-dihydroxy-3-methylbutanoate => 3-methyl-2-oxobutanoate + H2O (EC 4.2.1.9; DIHYDROXYISOVALDEHYDRAT-RXN)
   enzyme: dihydroxy-acid dehydratase, encoded by RSP_0176
   enzyme: dihydroxyacid dehydratase, encoded by ilvD (RSP_3074)
4. L-glutamate + 3-methyl-2-oxobutanoate <=> L-valine + 2-oxoglutarate (EC 2.6.1.42; BRANCHED-CHAINAMINOTRANSFERVAL-RXN)
   enzyme: branched-chain amino acid aminotransferase, encoded by ilvE (RSP_2216), ilvE1 (RSP_1140)
   enzyme: putative IlvE, Branched-chain amino acid aminotransferase/4-amino-4-deoxychorismate lyase, encoded by ilvE2 (RSP_1215) + RSP_1214
[L-leucine biosynthesis]
5. 3-methyl-2-oxobutanoate + acetyl-CoA + H2O => H+ + (2S)-2-isopropylmalate + coenzyme A (EC 2.3.3.13; 2-ISOPROPYLMALATESYN-RXN)
   enzyme: 2-isopropylmalate synthase, encoded by RSP_2723, leuA (RSP_2330)
   enzyme: isopropylmalate/homocitrate synthase, encoded by RSP_4159
6. (2S)-2-isopropylmalate <=> 2-isopropylmaleate + H2O (EC 4.2.1.33; 3-ISOPROPYLMALISOM-RXN)
   enzyme: 3-isopropylmalate dehydratase, encoded by leuC (RSP_0863) + leuD (RSP_0862)
7. 2-isopropylmaleate + H2O <=> (2R,3S)-3-isopropylmalate (EC 4.2.1.33; RXN-8991)
   enzyme: 3-isopropylmalate dehydratase, encoded by leuC (RSP_0863) + leuD (RSP_0862)
8. (2R,3S)-3-isopropylmalate + NAD+ => (2S)-2-isopropyl-3-oxosuccinate + NADH + H+ (EC 1.1.1.85; 3-ISOPROPYLMALDEHYDROG-RXN)
   enzyme: Isocitrate/isopropylmalate dehydrogenase / tartrate dehydrogenase, encoded by RSP_3389
   enzyme: putative Isocitrate/isopropylmalate dehydrogenase / tartrate dehydrogenase ttuC, encoded by RSP_3388
   enzyme: 3-isopropylmalate dehydrogenase, encoded by leuB (RSP_0859)
9. H+ + (2S)-2-isopropyl-3-oxosuccinate => 4-methyl-2-oxopentanoate + CO2 (RXN-7800; spontaneous)
10. L-glutamate + 4-methyl-2-oxopentanoate <=> L-leucine + 2-oxoglutarate (EC 2.6.1.6, 2.6.1.42; BRANCHED-CHAINAMINOTRANSFERLEU-RXN)
   enzyme: branched-chain amino acid aminotransferase, encoded by ilvE1 (RSP_1140), ilvE (RSP_2216)
   enzyme: putative IlvE, Branched-chain amino acid aminotransferase/4-amino-4-deoxychorismate lyase, encoded by ilvE2 (RSP_1215) + RSP_1214
[L-isoleucine biosynthesis I (from threonine)]
11. L-threonine => (Z)-2-aminobutenoate + H2O + H+ (RXN-15122)
   enzyme: Threonine dehydratase, encoded by RSP_2252
12. (Z)-2-aminobutenoate => 2-iminobutanoate (RXN-15121; spontaneous)
   part of the overall reaction L-methionine + H2O => methanethiol + 2-oxobutanoate + ammonium
   enzyme: putative cystathionine gamma-synthase beta-lyase, encoded by RSP_2917
13. 2-iminobutanoate + H2O + H+ => 2-oxobutanoate + ammonium (EC 3.5.99.10; RXN-15123; spontaneous)
   part of the overall reaction L-methionine + H2O => methanethiol + 2-oxobutanoate + ammonium
   enzyme: putative cystathionine gamma-synthase beta-lyase, encoded by RSP_2917
   follows step 11
14. H+ + pyruvate + 2-oxobutanoate => (S)-2-aceto-2-hydroxybutanoate + CO2 (EC 2.2.1.6; ACETOOHBUTSYN-RXN)
   enzyme: acetolactate synthase, encoded by RSP_2637 + ilvH (RSP_2636)
   enzyme: Thiamine pyrophosphate-requiring enzyme, encoded by RSP_3155
   follows step 11
15. H+ + (S)-2-aceto-2-hydroxybutanoate + NADPH => (R)-2,3-dihydroxy-3-methylpentanoate + NADP+ (EC 1.1.1.86; ACETOOHBUTREDUCTOISOM-RXN)
   enzyme: ketol-acid reductoisomerase, encoded by RSP_1865
16. (R)-2,3-dihydroxy-3-methylpentanoate => (3S)-3-methyl-2-oxopentanoate + H2O (EC 4.2.1.9; DIHYDROXYMETVALDEHYDRAT-RXN)
   enzyme: dihydroxyacid dehydratase, encoded by ilvD (RSP_3074)
   enzyme: dihydroxy-acid dehydratase, encoded by RSP_0176
17. L-glutamate + (3S)-3-methyl-2-oxopentanoate <=> L-isoleucine + 2-oxoglutarate (EC 2.6.1.42; BRANCHED-CHAINAMINOTRANSFERILEU-RXN)
   enzyme: branched-chain amino acid aminotransferase, encoded by ilvE1 (RSP_1140), ilvE (RSP_2216)
   enzyme: putative IlvE, Branched-chain amino acid aminotransferase/4-amino-4-deoxychorismate lyase, encoded by ilvE2 (RSP_1215) + RSP_1214

Genes (20): RSP_3155, RSP_2637, ilvH, RSP_1865, RSP_0176, ilvD, ilvE, ilvE2, RSP_1214, ilvE1, RSP_2723, RSP_4159, leuA, leuC, leuD, RSP_3389, RSP_3388, leuB, RSP_2252, RSP_2917
